MapMan bin: Redox homeostasis > ascorbate-based redox regulation > ascorbate metabolism > L-galactose biosynthesis pathway > GDP-D-mannose-epimerase (GME)
Species: Chenopodium quinoa
Database: MapMan bin assignment (PLAZA 5.0)
Identifier: 10.5.6.1.4
Parent bin: Redox homeostasis > ascorbate-based redox regulation > ascorbate metabolism > L-galactose biosynthesis pathway

Genes assigned to this bin (2):
- AUR62004947
- LOC110737093 (GDP-mannose 3,5-epimerase 2)
